One subsystem of EMBL GEMs Corynebacterium pseudotuberculosis C231, a genome-scale metabolic model of Corynebacterium pseudotuberculosis C231: 14 reactions and 8 genes.
The model file names no subsystems; reactions are grouped by the subsystem or pathway that their identifiers have in BiGG, VMH, KEGG or MetaCyc, so a group may be only a fragment of its pathway.

reaction | equation | compartment | EC | gene rule | PMID
Acetolactate synthase | H+ + 2 Pyruvate => (S)-2-Acetolactate + CO2 | cytosol | 2.2.1.6 | - | -
Ketol-acid reductoisomerase (2,3-dihydroxy-3-methylbutanoate) | (R)-2,3-Dihydroxy-3-methylbutanoate + Nicotinamide adenine dinucleotide phosphate <=> (S)-2-Acetolactate + H+ + Nicotinamide adenine dinucleotide phosphate - reduced | cytosol | 1.1.1.86 | - | -
Isoleucine transaminase | 2-Oxoglutarate + L-Isoleucine <=> (S)-3-Methyl-2-oxopentanoate + L-Glutamate | cytosol | 2.6.1.42 | CpATCC19410_RS06000 | -
Leucine transaminase | 2-Oxoglutarate + L-Leucine <=> 4-Methyl-2-oxopentanoate + L-Glutamate | cytosol | 2.6.1.67 | CpATCC19410_RS06000 | -
Valine transaminase | 2-Oxoglutarate + L-Valine <=> 3-Methyl-2-oxobutanoate + L-Glutamate | cytosol | 2.6.1.6 | CpATCC19410_RS06000 | -
2-isopropylmalate synthase | 3-Methyl-2-oxobutanoate + Acetyl-CoA + H2O => 3-Carboxy-3-hydroxy-4-methylpentanoate + Coenzyme A + H+ | cytosol | 2.3.3.13 | leuA | -
2-isopropylmalate hydratase | 2-Isopropylmaleate + H2O <=> 3-Carboxy-3-hydroxy-4-methylpentanoate | cytosol | 4.2.1.33 | leuD and leuC | -
3-isopropylmalate dehydrogenase | 3-Carboxy-2-hydroxy-4-methylpentanoate + Nicotinamide adenine dinucleotide => 3-Carboxy-4-methyl-2-oxopentanoate + H+ + Nicotinamide adenine dinucleotide - reduced | cytosol | 1.1.1.85 | CpATCC19410_RS08720 | -
2-Oxo-4-methyl-3-carboxypentanoate decarboxylation | 3-Carboxy-4-methyl-2-oxopentanoate + H+ => 4-Methyl-2-oxopentanoate + CO2 | cytosol | 1.1.1.85 | none (spontaneous) | -
3-isopropylmalate dehydratase | 3-Carboxy-2-hydroxy-4-methylpentanoate <=> 2-Isopropylmaleate + H2O | cytosol | 4.2.1.33 | leuD and leuC | -
L-threonine deaminase | L-Threonine => 2-Oxobutanoate + Ammonium | cytosol | 4.3.1.19 | ilvA or CpATCC19410_RS01885 | -
2-aceto-2-hydroxybutanoate synthase | 2-Oxobutanoate + H+ + Pyruvate => (S)-2-Aceto-2-hydroxybutanoate + CO2 | cytosol | 2.2.1.6 | - | -
Ketol-acid reductoisomerase (2-Acetolactate) | (S)-2-Aceto-2-hydroxybutanoate + H+ + Nicotinamide adenine dinucleotide phosphate - reduced <=> (R)-2,3-Dihydroxy-3-methylpentanoate + Nicotinamide adenine dinucleotide phosphate | cytosol | 1.1.1.86 | ilvC | -
Dihydroxy-acid dehydratase (2,3-dihydroxy-3-methylpentanoate) | (R)-2,3-Dihydroxy-3-methylpentanoate => (S)-3-Methyl-2-oxopentanoate + H2O | cytosol | 4.2.1.9 | - | -

Genes: CpATCC19410_RS06000, CpATCC19410_RS08720, leuD, leuC, leuA, ilvC, ilvA, CpATCC19410_RS01885

Subsystem: Valine, leucine, and isoleucine metabolism